Organism: Cohnella candidum 18JY8-7, genome GCF_003713065.1 (Bacilli); 1 of 27 orthologous groups of one pathway present.

- PilF, Type IV pilus assembly pilotin PilF, contains TPR repeats (COG3063): EAV92_RS08975 (WP_123040764.1, 211 aa), EAV92_RS10720 (WP_123041077.1, 1118 aa)
Not found in this genome: EpsS (COG6003), FimT (COG4970), GspC (COG3031), GspD (COG1450), GspE (COG2804), GspF (COG1459), GspL (COG4972), GspM (COG3166), GspN (COG6001), GspO (COG1989), GspO (COG2165), GspS (COG6002), ComE (COG4796), PulJ (COG4795), PilO (COG3167), FimV (COG3170), PilA (COG4969), PilE (COG4968), PilJ (COG6004), PilT (COG2805), PilV (COG4967), PilW (COG4966), PilX (COG4726), PilY1 (COG3419), PilX2 (COG6006), PilY2 (COG6005)

Pathway or system: Type II secretion/Type IV pili.
